Galactose metabolism in Lentilactobacillus farraginis DSM 18382 = JCM 14108

Class: Carbohydrate metabolism. Proteins placed by automatic annotation (unreviewed entries).

Member: galactokinase (EC 2.7.1.6). Genes: galK (FD41_GL001431, A0A0R1W1C4)
  alpha-D-galactose + ATP = alpha-D-galactose 1-phosphate + ADP + H(+) [RHEA:13553]
Member: UDP-glucose--hexose-1-phosphate uridylyltransferase (EC 2.7.7.12). Genes: galT (FD41_GL001429, A0A0R1W812)
  alpha-D-galactose 1-phosphate + UDP-alpha-D-glucose = alpha-D-glucose 1-phosphate + UDP-alpha-D-galactose [RHEA:13989]
Member: UDP-glucose 4-epimerase (EC 5.1.3.2). Genes: FD41_GL001430 (X0PHM0)
  UDP-alpha-D-glucose = UDP-alpha-D-galactose [RHEA:22168]
